# Valine, leucine and isoleucine biosynthesis - Streptomyces venezuelae
KEGG pathway sve00290
Organism: Streptomyces venezuelae (Prokaryotes > Bacteria > Actinomycetota > Streptomyces)
Derived from the reference map by orthology, which does not show that the pathway is active here.
Class: Metabolism > Amino acid metabolism

Valine/isoleucine biosynthesis, pyruvate => valine / 2-oxobutanoate => isoleucine (module M00019, complete in this genome):
(1) Pyruvate => (S)-2-Acetolactate. (S)-2-Acetolactate + CO2 <=> 2 Pyruvate (R00226, EC 2.2.1.6). Catalysed by acetolactate synthase I/II/III large subunit: SVEN_2553, SVEN_5188; acetolactate synthase I/III small subunit: SVEN_5189.
(2) (S)-2-Acetolactate <=> 3-Hydroxy-3-methyl-2-oxobutanoic acid (R05071, EC 1.1.1.86). Catalysed by ketol-acid reductoisomerase: SVEN_5190.
(3) 3-Hydroxy-3-methyl-2-oxobutanoic acid <=> (R)-2,3-Dihydroxy-3-methylbutanoate. (R)-2,3-Dihydroxy-3-methylbutanoate + NADP+ <=> 3-Hydroxy-3-methyl-2-oxobutanoic acid + NADPH + H+ (R04440, EC 1.1.1.86). Catalysed by ketol-acid reductoisomerase: SVEN_5190.
Alternative to steps 2-3: (S)-2-Acetolactate => (R)-2,3-Dihydroxy-3-methylbutanoate. (R)-2,3-Dihydroxy-3-methylbutanoate + NADP+ <=> (S)-2-Acetolactate + NADPH + H+ (R04439, EC 1.1.1.86). Catalysed by ketol-acid reductoisomerase: SVEN_5190.
(4) (R)-2,3-Dihydroxy-3-methylbutanoate => 3-Methyl-2-oxobutanoic acid. (R)-2,3-Dihydroxy-3-methylbutanoate <=> 3-Methyl-2-oxobutanoic acid + H2O (R04441, EC 4.2.1.9). Catalysed by dihydroxy-acid dehydratase: SVEN_3204.
(5) 3-Methyl-2-oxobutanoic acid => L-Valine. L-Valine + 2-Oxoglutarate <=> 3-Methyl-2-oxobutanoic acid + L-Glutamate (R01214, EC 2.6.1.42). Catalysed by branched-chain amino acid aminotransferase: SVEN_1146, SVEN_5206, SVEN_7033, SVEN_7040, SVEN_7045.
(6) New starting compound: 2-Oxobutanoate => (S)-2-Aceto-2-hydroxybutanoate. Pyruvate + 2-Oxobutanoate <=> (S)-2-Aceto-2-hydroxybutanoate + CO2 (R08648, EC 2.2.1.6). Catalysed by acetolactate synthase I/II/III large subunit: SVEN_2553, SVEN_5188; acetolactate synthase I/III small subunit: SVEN_5189.
(7) (S)-2-Aceto-2-hydroxybutanoate <=> (R)-3-Hydroxy-3-methyl-2-oxopentanoate (R05069, EC 1.1.1.86). Catalysed by ketol-acid reductoisomerase: SVEN_5190.
(8) (R)-3-Hydroxy-3-methyl-2-oxopentanoate <=> (R)-2,3-Dihydroxy-3-methylpentanoate. (R)-2,3-Dihydroxy-3-methylpentanoate + NADP+ <=> (R)-3-Hydroxy-3-methyl-2-oxopentanoate + NADPH + H+ (R05068, EC 1.1.1.86). Catalysed by ketol-acid reductoisomerase: SVEN_5190.
(9) (R)-2,3-Dihydroxy-3-methylpentanoate => (S)-3-Methyl-2-oxopentanoic acid. (R)-2,3-Dihydroxy-3-methylpentanoate <=> (S)-3-Methyl-2-oxopentanoic acid + H2O (R05070, EC 4.2.1.9). Catalysed by dihydroxy-acid dehydratase: SVEN_3204.
(10) (S)-3-Methyl-2-oxopentanoic acid => L-Isoleucine. L-Isoleucine + 2-Oxoglutarate <=> (S)-3-Methyl-2-oxopentanoic acid + L-Glutamate (R02199, EC 2.6.1.42). Catalysed by branched-chain amino acid aminotransferase: SVEN_1146, SVEN_5206, SVEN_7033, SVEN_7040, SVEN_7045.

Leucine biosynthesis, 2-oxoisovalerate => 2-oxoisocaproate (module M00432, complete in this genome):
(1) 3-Methyl-2-oxobutanoic acid + Acetyl-CoA => alpha-Isopropylmalate. alpha-Isopropylmalate + CoA <=> Acetyl-CoA + 3-Methyl-2-oxobutanoic acid + H2O (R01213, EC 2.3.3.13). Catalysed by 2-isopropylmalate synthase: SVEN_2309, SVEN_5211.
(2) alpha-Isopropylmalate <=> (2R,3S)-3-Isopropylmalate. alpha-Isopropylmalate <=> 2-Isopropylmaleate + H2O (R03968, EC 4.2.1.33). Catalysed by 3-isopropylmalate/(R)-2-methylmalate dehydratase large subunit: SVEN_5244; 3-isopropylmalate/(R)-2-methylmalate dehydratase small subunit: SVEN_5245. Then: (2R,3S)-3-Isopropylmalate <=> 2-Isopropylmaleate + H2O (R04001, EC 4.2.1.33). Catalysed by 3-isopropylmalate/(R)-2-methylmalate dehydratase large subunit: SVEN_5244; 3-isopropylmalate/(R)-2-methylmalate dehydratase small subunit: SVEN_5245.
(3) (2R,3S)-3-Isopropylmalate => 4-Methyl-2-oxopentanoate. (2R,3S)-3-Isopropylmalate + NAD+ <=> (2S)-2-Isopropyl-3-oxosuccinate + NADH + H+ (R04426, EC 1.1.1.85). Catalysed by 3-isopropylmalate dehydrogenase: SVEN_5205. Then: 4-Methyl-2-oxopentanoate + CO2 <=> (2S)-2-Isopropyl-3-oxosuccinate (R01652). Non-enzymatic.

Isoleucine biosynthesis, pyruvate => 2-oxobutanoate (module M00535, partly present):
(1) Pyruvate => (R)-2-Methylmalate. Reaction R07399. No gene is listed for this step.
(2) (R)-2-Methylmalate => 2-Methylmaleate. (R)-2-Methylmalate <=> 2-Methylmaleate + H2O (R03896, EC 4.2.1.35). Catalysed by 3-isopropylmalate/(R)-2-methylmalate dehydratase large subunit: SVEN_5244; 3-isopropylmalate/(R)-2-methylmalate dehydratase small subunit: SVEN_5245.
(3) 2-Methylmaleate => D-erythro-3-Methylmalate. 2-Methylmaleate + H2O <=> D-erythro-3-Methylmalate (R03898, EC 4.2.1.35). Catalysed by 3-isopropylmalate/(R)-2-methylmalate dehydratase large subunit: SVEN_5244; 3-isopropylmalate/(R)-2-methylmalate dehydratase small subunit: SVEN_5245.
(4) D-erythro-3-Methylmalate => 2-Oxobutanoate. 2-Oxobutanoate + CO2 + NADH + H+ <=> D-erythro-3-Methylmalate + NAD+ (R00994, EC 1.1.1.85). Catalysed by 3-isopropylmalate dehydrogenase: SVEN_5205.

Further reactions:
L-Threonine => 2-Oxobutanoate. L-Threonine <=> 2-Oxobutanoate + Ammonia (R00996, EC 4.3.1.19). Catalysed by threonine dehydratase: SVEN_4618, SVEN_7334.
3-Methyl-2-oxobutanoic acid <=> L-Valine. L-Valine + Pyruvate <=> 3-Methyl-2-oxobutanoic acid + L-Alanine (R01215, EC 2.6.1.66). Catalysed by alanine-synthesizing transaminase: SVEN_1613, SVEN_4664.
L-Leucine <=> 4-Methyl-2-oxopentanoate. L-Leucine + 2-Oxoglutarate <=> 4-Methyl-2-oxopentanoate + L-Glutamate (R01090, EC 2.6.1.42). Catalysed by branched-chain amino acid aminotransferase: SVEN_1146, SVEN_5206, SVEN_7033, SVEN_7040, SVEN_7045.

Modules complete in this genome:
Valine/isoleucine biosynthesis, pyruvate => valine / 2-oxobutanoate => isoleucine (M00019)
Isoleucine biosynthesis, threonine => 2-oxobutanoate => isoleucine (M00570)
Leucine biosynthesis, 2-oxoisovalerate => 2-oxoisocaproate (M00432)
